Chloroalkane and chloroalkene degradation - Candidatus Paraluminiphilus aquimaris
KEGG pathway paqm00625
Organism: Candidatus Paraluminiphilus aquimaris (Prokaryotes > Bacteria > other Gammaproteobacteria > Paraluminiphilus)
Derived from the reference map by orthology, which does not show that the pathway is active here.
Class: Metabolism > Xenobiotics biodegradation and metabolism

## Reactions
* 1,2-Dichloroethane => 2-Chloroethanol. 1,2-Dichloroethane + H2O <=> 2-Chloroethanol + Hydrochloric acid (R05284, EC 3.8.1.5). Catalysed by haloalkane dehalogenase: E0F26_07125, E0F26_09315.
* Chloroacetaldehyde => Chloroacetic acid. Chloroacetaldehyde + NAD+ + H2O <=> Chloroacetic acid + NADH + H+ (R05286, EC 1.2.1.3). Catalysed by aldehyde dehydrogenase (NAD+): E0F26_10305.
* trans-1,3-Dichloropropene => trans-3-Chloro-2-propene-1-ol. trans-1,3-Dichloropropene + H2O <=> trans-3-Chloro-2-propene-1-ol + Hydrochloric acid (R05367, EC 3.8.1.5). Catalysed by haloalkane dehalogenase: E0F26_07125, E0F26_09315.
* trans-3-Chloro-2-propene-1-ol => trans-3-Chloroallyl aldehyde. trans-3-Chloro-2-propene-1-ol + NAD+ <=> trans-3-Chloroallyl aldehyde + NADH + H+ (R05233, EC 1.1.1.1). Catalysed by S-(hydroxymethyl)glutathione dehydrogenase / alcohol dehydrogenase: E0F26_05100.
* trans-3-Chloroallyl aldehyde => trans-3-Chloroacrylic acid. trans-3-Chloroallyl aldehyde + H2O <=> trans-3-Chloroacrylic acid + 2 H+ (R05237, EC 1.2.1.3). Catalysed by aldehyde dehydrogenase (NAD+): E0F26_10305.
* cis-1,3-Dichloropropene => cis-3-Chloro-2-propene-1-ol. cis-1,3-Dichloropropene + H2O <=> cis-3-Chloro-2-propene-1-ol + Hydrochloric acid (R05368, EC 3.8.1.5). Catalysed by haloalkane dehalogenase: E0F26_07125, E0F26_09315.
* cis-3-Chloro-2-propene-1-ol => cis-3-Chloroallyl aldehyde. cis-3-Chloro-2-propene-1-ol + NAD+ <=> cis-3-Chloroallyl aldehyde + NADH + H+ (R05234, EC 1.1.1.1). Catalysed by S-(hydroxymethyl)glutathione dehydrogenase / alcohol dehydrogenase: E0F26_05100.
* cis-3-Chloroallyl aldehyde => cis-3-Chloroacrylic acid. cis-3-Chloroallyl aldehyde + H2O <=> cis-3-Chloroacrylic acid + 2 H+ (R05238, EC 1.2.1.3). Catalysed by aldehyde dehydrogenase (NAD+): E0F26_10305.
